MapMan bin: Cytoskeleton organisation > actin and tubulin folding > Prefoldin co-chaperone complex > component PFD3
Species: Prasinoderma coloniale
Database: MapMan bin assignment (PLAZA 5.0)
Identifier: 20.3.2.3
Parent bin: Cytoskeleton organisation > actin and tubulin folding > Prefoldin co-chaperone complex

Genes assigned to this bin (1):
- PRCOL_00000812
